Pathway: Two-component system - Pectobacterium odoriferum
KEGG pathway pcv02020
Organism: Pectobacterium odoriferum (Prokaryotes > Bacteria > Enterobacteria > Pectobacterium)
The steps and any description are KEGG's general ones. This genome's genes are matched to them by orthology.
Class: Environmental Information Processing > Signal transduction

Interactions and regulation (reference wiring, genes placed by orthology):
Key: -> activation, -| inhibition, => induced expression, =| repressed expression, --- binding, -+- dissociation, ..> indirect effect, -/- lost interaction, ... state change.
Orthophosphate is linked to phoR (relation type not given)
phoR -> BCS7_05285 [phoB] (phosphorylation)
BCS7_05285 [phoB] => BCS7_19560 [ALP]
Magnesium cation is linked to BCS7_09620 [phoQ] (relation type not given)
BCS7_09620 [phoQ] -> BCS7_09625 [phoP] (phosphorylation)
BCS7_09625 [phoP] => BCS7_21255 [pagC]
Polymyxin B is linked to BCS7_09620 [phoQ] (relation type not given)
Potassium cation is linked to envZ (relation type not given)
envZ -> ompR (phosphorylation)
ompR => BCS7_08930 [ompF]
cpxA -> BCS7_20490 [cpxR] (phosphorylation)
BCS7_20490 [cpxR] => BCS7_02680 [mzrA]
BCS7_02680 [mzrA] -> envZ
Fe3+ is linked to BCS7_19125 [basS] (relation type not given)
BCS7_19125 [basS] -> BCS7_19120 [basR] (phosphorylation)
BCS7_19120 [basR] => BCS7_14895 [arnB]
BCS7_15105 [baeS] -> BCS7_15110 [baeR] (phosphorylation)
BCS7_15110 [baeR] => BCS7_15100 [mdtD]; BCS7_19590 [acrD]
BCS7_15110 [baeR] =| BCS7_15085 [mdtA]; BCS7_15090 [mdtB]; BCS7_15095 [mdtC]
L-Noradrenaline/L-Adrenaline -> BCS7_21470 [qseC]
BCS7_21470 [qseC] -> BCS7_21475 [qseB] (phosphorylation)
BCS7_21475 [qseB] => BCS7_12885 [fliC]/BCS7_13150 [fliC]; fliA; BCS7_13100 [motA]; BCS7_13110 [flhD]; BCS7_13105 [flhC]
Potassium cation -> BCS7_06260 [kdpD]
L-Noradrenaline/L-Adrenaline is linked to BCS7_21470 [qseC] (relation type not given)

Genes:
phoR (BCS7_05290): phosphate regulon sensor protein [K07636; EC 2.7.13.3]
BCS7_05285: transcriptional regulator PhoB [K07657]
BCS7_19560: alkaline phosphatase [K01077; EC 3.1.3.1]
BCS7_05295: phosphate ABC transporter substrate-binding protein [K02040]
BCS7_21360: phosphate ABC transporter substrate-binding protein [K02040]
BCS7_09620: sensor protein PhoQ [K07637; EC 2.7.13.3]
BCS7_09625: transcriptional regulator [K07660]
BCS7_21255: virulence protein [K07804]
envZ (BCS7_19450): osmolarity sensor protein [K07638; EC 2.7.13.3]
ompR (BCS7_19455): osmolarity response regulator [K07659]
BCS7_08930: porin [K09476]
cpxA (BCS7_20485): two-component sensor protein [K07640; EC 2.7.13.3]
BCS7_20490: transcriptional regulator [K07662]
BCS7_02680: modulator protein [K25864]
BCS7_11580: transcriptional regulator [K07661]
BCS7_15105: histidine kinase [K07642; EC 2.7.13.3]
BCS7_15110: transcriptional regulator [K07664]
BCS7_15085: multidrug transporter [K07799]
BCS7_15090: multidrug transporter [K07788]
BCS7_15095: multidrug transporter [K07789]
BCS7_15100: transporter [K18326]
BCS7_19590: multidrug transporter [K18324]
BCS7_19125: sensor protein BasS/PmrB [K07643; EC 2.7.13.3]
BCS7_19120: XRE family transcriptional regulator [K07771]
BCS7_14895: UDP-4-amino-4-deoxy-L-arabinose-oxoglutarate aminotransferase [K07806; EC 2.6.1.87]
BCS7_06490: heavy metal RND transporter [K07796]
BCS7_06495: cation transporter [K07810]
BCS7_06485: cobalt transporter [K07798]
BCS7_06480: cation transporter [K07787]
BCS7_21470: sensor protein QseC [K07645; EC 2.7.13.3]
BCS7_21475: transcriptional regulator [K07666]
BCS7_13110: transcriptional regulator [K02403]
BCS7_13105: transcriptional regulator [K02402]
BCS7_12885: flagellin [K02406]
BCS7_13150: flagellin [K02406]
fliA (BCS7_12840): flagellar biosynthesis sigma factor [K02405]
BCS7_13100: flagellar motor protein MotA [K02556]
BCS7_06260: sensor protein KdpD [K07646; EC 2.7.13.3]
BCS7_06275: potassium-transporting ATPase subunit
BCS7_06270: potassium-transporting ATPase subunit
BCS7_06265: potassium-transporting ATPase subunit
